Gluconeogenesis in Marinomonas profundimaris

Class: Carbohydrate biosynthesis. Proteins placed by automatic annotation (unreviewed entries).

Member: pyruvate, water dikinase (EC 2.7.9.2). Genes: D104_00370 (W1S2K5)
  pyruvate + ATP + H2O = phosphoenolpyruvate + AMP + phosphate + 2 H(+) [RHEA:11364]
Member: glucose-6-phosphate isomerase (EC 5.3.1.9). Genes: pgi (D104_17950, W1RQI8)
  alpha-D-glucose 6-phosphate = beta-D-fructose 6-phosphate [RHEA:11816]
Member: triose-phosphate isomerase (EC 5.3.1.1). Genes: tpiA (D104_04010, W1RXX2)
  D-glyceraldehyde 3-phosphate = dihydroxyacetone phosphate [RHEA:18585]
Member: phosphoenolpyruvate carboxykinase (ATP) (EC 4.1.1.49). Genes: pckA (D104_04995, W1RWX6)
  oxaloacetate + ATP = phosphoenolpyruvate + ADP + CO2 [RHEA:18617]
